Reactions with no subsystem in Flagellimonas lutaonensis (part 1 of 2)
Subsystem of KBase model GCF_000963865.1, a genome-scale metabolic model of Flagellimonas lutaonensis. It holds 198 reactions and 167 genes.

1. FACOAL160(ISO) (rxn05250_c0), EC 6.2.1.3
   ATP + CoA + fa6 -> PPi + AMP + fa6coa  (cytosol)
   Genes: VC82_RS12390 and VC82_RS00430

2. isohexadecanoyl-1-acylglycerol-3-phosphate O-acyltransferase (rxn10219_c0), EC 2.3.1.51
   fa6coa + 1-isohexadecanoyl-sn-glycerol 3-phosphate -> CoA + H+ + 1,2-diisohexadecanoyl-sn-glycerol 3-phosphate  (cytosol)
   Genes: VC82_RS07515 and VC82_RS07020

3. isohexadecanoyl-phosphatidate cytidylyltransferase (rxn10225_c0), EC 2.7.7.41
   CTP + 1,2-diisohexadecanoyl-sn-glycerol 3-phosphate <-> PPi + H+ + CDP-1,2-diisohexadecanoylglycerol  (cytosol)
   Genes: VC82_RS10930

4. isohexadecanoyl-CDPdiacylglycerol-serine O-phosphatidyltransferase (rxn10231_c0), EC 2.7.8.8
   L-Serine + CDP-1,2-diisohexadecanoylglycerol -> CMP + 2 H+ + Diisohexadecanoylphosphatidylserine  (cytosol)
   Genes: VC82_RS01915

5. isohexadecanoyl-phosphatidylserine decarboxylase (rxn10237_c0), EC 4.1.1.65
   2 H+ + Diisohexadecanoylphosphatidylserine <-> CO2 + Diisohexadecanoylphosphatidylethanolamine  (cytosol)
   Genes: VC82_RS10925

6. isohexadecanoyl-CDPdiacylglycerol:sn-glycerol-3-phosphate 3-phosphatidyltransferase (rxn10264_c0), EC 2.7.8.5
   Glycerol-3-phosphate + CDP-1,2-diisohexadecanoylglycerol <-> CMP + Diisohexadecanoylphosphatidylglycerophosphate  (cytosol)
   Genes: VC82_RS03010

7. isohexadecanoyl-Diacylglycerol kinase (rxn10258_c0), EC 2.7.1.107
   ATP + 1,2-Diisohexadecanoyl-sn-glycerol <-> ADP + 1,2-diisohexadecanoyl-sn-glycerol 3-phosphate  (cytosol)
   Genes: VC82_RS14610

8. 14-methyl-pentadecanoyl-ACP:[acyl-carrier-protein] transferase (rxn05456_c0), EC 2.3.1.0
   CoA + 2 H+ + 14-methyl-pentadecanoyl-ACP <-> fa6coa + ACP  (cytosol)
   Genes: VC82_RS09780

9. [Acyl-carrier-protein] acetyltransferase (rxn05457_c0)
   CoA + Myristoyl-ACP <-> Myristoyl-CoA + ACP  (cytosol)
   Genes: VC82_RS09780

10. myristoyl-1-acylglycerol-3-phosphate O-acyltransferase (rxn10212_c0), EC 2.3.1.51
   H+ + Myristoyl-CoA + 1-tetradecanoyl-sn-glycerol 3-phosphate -> CoA + 1,2-ditetradecanoyl-sn-glycerol 3-phosphate  (cytosol)
   Genes: VC82_RS07020 and VC82_RS07515

11. stearyl-ACP:[acyl-carrier-protein] transferase (rxn05459_c0), EC 2.3.1.3
   CoA + H+ + Octodecanoyl-ACP <-> strcoa + ACP  (cytosol)
   Genes: VC82_RS09780

12. stearoyl-1-acylglycerol-3-phosphate O-acyltransferase (rxn10213_c0), EC 2.3.1.51
   H+ + strcoa + 1-octadecanoyl-sn-glycerol 3-phosphate -> CoA + 1,2-dioctadecanoyl-sn-glycerol 3-phosphate  (cytosol)
   Genes: VC82_RS07020 and VC82_RS07515

13. 13-methyl-tetra-decanoyl-ACP:[acyl-carrier-protein] transferase (rxn05453_c0), EC 2.3.1.0
   CoA + 2 H+ + 13-methyl-tetra-decanoyl-ACP <-> fa3coa + ACP  (cytosol)
   Genes: VC82_RS09780

14. isopentadecanoyl-1-acylglycerol-3-phosphate O-acyltransferase (rxn10217_c0), EC 2.3.1.51
   fa3coa + 1-isopentadecanoyl-sn-glycerol 3-phosphate -> CoA + H+ + 1,2-diisopentadecanoyl-sn-glycerol 3-phosphate  (cytosol)
   Genes: VC82_RS07020 and VC82_RS07515

15. isopentadecanoyl-Diacylglycerol kinase (rxn10256_c0), EC 2.7.1.107
   ATP + 1,2-Diisopentadecanoyl-sn-glycerol <-> ADP + 1,2-diisopentadecanoyl-sn-glycerol 3-phosphate  (cytosol)
   Genes: VC82_RS14610

16. isopentadecanoyl-phosphatidate cytidylyltransferase (rxn10223_c0), EC 2.7.7.41
   CTP + 1,2-diisopentadecanoyl-sn-glycerol 3-phosphate <-> PPi + H+ + CDP-1,2-diisopentadecanoylglycerol  (cytosol)
   Genes: VC82_RS10930

17. isopentadecanoyl-CDPdiacylglycerol:sn-glycerol-3-phosphate 3-phosphatidyltransferase (rxn10262_c0), EC 2.7.8.5
   Glycerol-3-phosphate + CDP-1,2-diisopentadecanoylglycerol <-> CMP + Diisopentadecanoylphosphatidylglycerophosphate  (cytosol)
   Genes: VC82_RS03010

18. isopentadecanoyl-CDPdiacylglycerol-serine O-phosphatidyltransferase (rxn10229_c0), EC 2.7.8.8
   L-Serine + CDP-1,2-diisopentadecanoylglycerol -> CMP + 2 H+ + Diisopentadecanoylphosphatidylserine  (cytosol)
   Genes: VC82_RS01915

19. isopentadecanoyl-phosphatidylserine decarboxylase (rxn10235_c0), EC 4.1.1.65
   2 H+ + Diisopentadecanoylphosphatidylserine <-> CO2 + Diisopentadecanoylphosphatidylethanolamine  (cytosol)
   Genes: VC82_RS10925

20. 2-methylbutanoyl-CoA:[acyl-carrier-protein] transferase (rxn05358_c0), EC 2.3.1.0
   2-Methylbutyryl-CoA + ACP <-> CoA + H+ + 2-methylbutyryl-ACP  (cytosol)
   Genes: VC82_RS09780

21. 4-methyl-3-oxo-hexanoyl-ACP:malonyl-[acyl-carrier-protein] C-acyltransferase (decarboxylating) (rxn05359_c0), EC 2.3.1.0
   Malonyl-acyl-carrierprotein- + 2-methylbutyryl-ACP -> CO2 + ACP + 4-methyl-3-oxo-hexanoyl-ACP  (cytosol)
   Genes: VC82_RS05635 and VC82_RS06360 and VC82_RS11415 and VC82_RS06175 and VC82_RS04010

22. 2-methylpropionyl-CoA:[acyl-carrier-protein] transferase (rxn05408_c0), EC 2.3.1.0
   Isobutyryl-CoA + ACP <-> CoA + H+ + isobutyryl-ACP  (cytosol)
   Genes: VC82_RS09780

23. 2-methylpropionyl-ACP:malonyl-[acyl-carrier-protein] C-acyltransferase (decarboxylating) (rxn05409_c0), EC 2.3.1.0
   Malonyl-acyl-carrierprotein- + isobutyryl-ACP -> CO2 + ACP + 4-methyl-3-oxo-pentanoyl-ACP  (cytosol)
   Genes: VC82_RS05635 and VC82_RS06360 and VC82_RS11415 and VC82_RS06175 and VC82_RS04010

24. 14-methyl-hexa-decanoyl-ACP:[acyl-carrier-protein] transferase (rxn05452_c0), EC 2.3.1.0
   CoA + 2 H+ + 14-methyl-hexa-decanoyl-ACP <-> fa12coa + ACP  (cytosol)
   Genes: VC82_RS09780

25. anteisoheptadecanoyl-1-acylglycerol-3-phosphate O-acyltransferase (rxn10215_c0), EC 2.3.1.51
   fa12coa + 1-anteisoheptadecanoyl-sn-glycerol 3-phosphate -> CoA + H+ + 1,2-dianteisoheptadecanoyl-sn-glycerol 3-phosphate  (cytosol)
   Genes: VC82_RS07515 and VC82_RS07020

26. anteisoheptadecanoyl-Diacylglycerol kinase (rxn10254_c0), EC 2.7.1.107
   ATP + 1,2-Dianteisoheptadecanoyl-sn-glycerol <-> ADP + 1,2-dianteisoheptadecanoyl-sn-glycerol 3-phosphate  (cytosol)
   Genes: VC82_RS14610

27. anteisoheptadecanoyl-phosphatidate cytidylyltransferase (rxn10221_c0), EC 2.7.7.41
   CTP + 1,2-dianteisoheptadecanoyl-sn-glycerol 3-phosphate <-> PPi + H+ + CDP-1,2-dianteisoheptadecanoylglycerol  (cytosol)
   Genes: VC82_RS10930

28. anteisoheptadecanoyl-CDPdiacylglycerol-serine O-phosphatidyltransferase (rxn10227_c0), EC 2.7.8.8
   L-Serine + CDP-1,2-dianteisoheptadecanoylglycerol -> CMP + 2 H+ + Dianteisoheptadecanoylphosphatidylserine  (cytosol)
   Genes: VC82_RS01915

29. anteisoheptadecanoyl-phosphatidylserine decarboxylase (rxn10233_c0), EC 4.1.1.65
   2 H+ + Dianteisoheptadecanoylphosphatidylserine <-> CO2 + Dianteisoheptadecanoylphosphatidylethanolamine  (cytosol)
   Genes: VC82_RS10925

30. GramNegativeBiomass auto biomass (bio1_biomass)
   35.5403 H2O + 40.1102 ATP + 0.00309647 NAD + 0.00309647 NADP + 0.00309647 CoA + 0.00309647 FAD + 0.00309647 Pyridoxal phosphate + 0.00309647 S-Adenosyl-L-methionine + 0.219088 L-Glutamate + 0.00309647 Heme + 0.00309647 Mn2+ + 0.50987 Glycine + 0.00309647 Zn2+ + 0.427934 L-Alanine + 0.135407 GTP + 0.285438 L-Lysine + 0.200831 L-Aspartate + 0.00309647 GSH + 0.00309647 Sulfate + 0.246697 L-Arginine + 0.0841036 CTP + 0.219088 L-Glutamine + 0.179456 L-Serine + 0.00309647 TPP + 0.00309647 Cu2+ + 0.127801 L-Methionine + 0.0908319 UTP + 0.00309647 Ca2+ + 0.0472019 L-Tryptophan + 0.154519 L-Phenylalanine + 0.120677 L-Tyrosine + 0.0761465 L-Cysteine + 0.00309647 Tetrahydrofolate + 0.00309647 Cl- + 0.375389 L-Leucine + 0.0176236 dATP + 0.00309647 Putrescine + 0.0792636 L-Histidine + 0.184355 L-Proline + 0.200831 L-Asparagine + 0.00309647 Co2+ + 0.352233 L-Valine + 0.211073 L-Threonine + 0.00309647 Calomide + 0.00309647 10-Formyltetrahydrofolate + 0.00309647 K+ + 0.00309647 Riboflavin + 0.0144193 dGTP + 0.00309647 Mg + 0.00309647 Spermidine + 0.241799 L-Isoleucine + 0.00309647 5-Methyltetrahydrofolate + 0.0144193 dCTP + 0.0176236 TTP + 0.00309647 Siroheme + 0.0250106 Bactoprenyl diphosphate + 0.00309647 Fe2+ + 0.00309647 fe3 + 0.00309647 ACP + 0.00309647 2-Demethylmenaquinone 8 + 0.0250106 core oligosaccharide lipid A + 0.00309647 Menaquinone 8 + 0.010648 phosphatidylethanolamine dioctadecanoyl + 0.010648 Phosphatidylglycerol dioctadecanoyl + 0.00309647 Ubiquinone-8 + 0.0250106 Peptidoglycan polymer (n subunits) + 0.010648 Diisoheptadecanoylphosphatidylethanolamine + 0.010648 Dianteisoheptadecanoylphosphatidylethanolamine + 0.010648 Diisoheptadecanoylphosphatidylglycerol + 0.010648 Dianteisoheptadecanoylphosphatidylglycerol + 0.010648 Stearoylcardiolipin (B. subtilis) + 0.010648 Isoheptadecanoylcardiolipin (B. subtilis) + 0.010648 Anteisoheptadecanoylcardiolipin (B. subtilis) + Protein biosynthesis + DNA replication + RNA transcription -> 40 ADP + 39.9969 Phosphate + 0.484604 PPi + 40 H+ + 0.00309647 Dimethylbenzimidazole + 0.00309647 Cobinamide + Biomass + 0.00309647 apo-ACP + 0.0250106 Peptidoglycan polymer (n-1 subunits)  (cytosol)

31. Peptidoglycan subunit synthesis (rxn10199_c0)
   Undecaprenyl-diphospho-N-acetylmuramoyl--N-acetylglucosamine-L-ala-D-glu-meso-2-6-diaminopimeloyl-D-ala-D-ala + Peptidoglycan polymer (n-1 subunits) <-> Bactoprenyl diphosphate + Peptidoglycan polymer (n subunits)  (cytosol)
   Genes: VC82_RS11340

32. anteisoheptadecanoyl-CDPdiacylglycerol:sn-glycerol-3-phosphate 3-phosphatidyltransferase (rxn10260_c0), EC 2.7.8.5
   Glycerol-3-phosphate + CDP-1,2-dianteisoheptadecanoylglycerol <-> CMP + Dianteisoheptadecanoylphosphatidylglycerophosphate  (cytosol)
   Genes: VC82_RS03010

33. anteisoheptadecanoyl-Phosphatidylglycerophosphate phosphohydrolase (rxn10266_c0), EC 3.1.3.27
   H2O + Dianteisoheptadecanoylphosphatidylglycerophosphate -> Phosphate + H+ + Dianteisoheptadecanoylphosphatidylglycerol  (cytosol)

34. anteisoheptadecanoyl-cardiolipin synthase (rxn10338_c0)
   2 Dianteisoheptadecanoylphosphatidylglycerol <-> Glycerol + Anteisoheptadecanoylcardiolipin (B. subtilis)  (cytosol)
   Genes: VC82_RS00930

35. stearoyl-cardiolipin synthase (rxn10336_c0)
   2 Phosphatidylglycerol dioctadecanoyl <-> Glycerol + Stearoylcardiolipin (B. subtilis)  (cytosol)
   Genes: VC82_RS00930

36. isoheptadecanoyl-cardiolipin synthase (rxn10337_c0)
   2 Diisoheptadecanoylphosphatidylglycerol <-> Glycerol + Isoheptadecanoylcardiolipin (B. subtilis)  (cytosol)
   Genes: VC82_RS00930

37. myristoyl-cardiolipin synthase (rxn10335_c0)
   2 Phosphatidylglycerol ditetradecanoyl <-> Glycerol + Myristoylcardiolipin (B. subtilis)  (cytosol)
   Genes: VC82_RS00930

38. isohexadecanoyl-cardiolipin synthase (rxn10342_c0)
   2 Diisohexadecanoylphosphatidylglycerol <-> Glycerol + Isohexadecanoylcardiolipin (B. subtilis)  (cytosol)
   Genes: VC82_RS00930

39. isopentadecanoyl-cardiolipin synthase (rxn10340_c0)
   2 Diisopentadecanoylphosphatidylglycerol <-> Glycerol + Isopentadecanoylcardiolipin (B. subtilis)  (cytosol)
   Genes: VC82_RS00930

40. palmitoyl-cardiolipin synthase (rxn10334_c0)
   2 Phosphatidylglycerol dihexadecanoyl <-> Glycerol + Palmitoylcardiolipin (B. subtilis)  (cytosol)
   Genes: VC82_RS00930

41. isotetradecanoyl-cardiolipin synthase (rxn10339_c0)
   2 Diisotetradecanoylphosphatidylglycerol <-> Glycerol + Isotetradecanoylcardiolipin (B. subtilis)  (cytosol)
   Genes: VC82_RS00930

42. anteisopentadecanoyl-cardiolipin synthase (rxn10341_c0)
   2 Dianteisopentadecanoylphosphatidylglycerol <-> Glycerol + Anteisopentadecanoylcardiolipin (B. subtilis)  (cytosol)
   Genes: VC82_RS00930

43. anteisoheptadecanoyl-glycerol-3-phosphate O-acyltransferase (rxn10206_c0), EC 2.3.1.15
   Glycerol-3-phosphate + fa12coa -> CoA + 1-anteisoheptadecanoyl-sn-glycerol 3-phosphate  (cytosol)

44. 12-methyl-tetra-decanoyl-ACP:[acyl-carrier-protein] transferase (rxn05451_c0), EC 2.3.1.0
   CoA + 2 H+ + 12-methyl-tetra-decanoyl-ACP <-> fa4coa + ACP  (cytosol)
   Genes: VC82_RS09780

45. anteisopentadecanoyl-1-acylglycerol-3-phosphate O-acyltransferase (rxn10218_c0), EC 2.3.1.51
   fa4coa + 1-anteisopentadecanoyl-sn-glycerol 3-phosphate -> CoA + H+ + 1,2-dianteisopentadecanoyl-sn-glycerol 3-phosphate  (cytosol)
   Genes: VC82_RS07515 and VC82_RS07020

46. anteisopentadecanoyl-phosphatidate cytidylyltransferase (rxn10224_c0), EC 2.7.7.41
   CTP + 1,2-dianteisopentadecanoyl-sn-glycerol 3-phosphate <-> PPi + H+ + CDP-1,2-dianteisopentadecanoylglycerol  (cytosol)
   Genes: VC82_RS10930

47. anteisopentadecanoyl-CDPdiacylglycerol-serine O-phosphatidyltransferase (rxn10230_c0), EC 2.7.8.8
   L-Serine + CDP-1,2-dianteisopentadecanoylglycerol -> CMP + 2 H+ + Dianteisopentadecanoylphosphatidylserine  (cytosol)
   Genes: VC82_RS01915

48. anteisopentadecanoyl-phosphatidylserine decarboxylase (rxn10236_c0), EC 4.1.1.65
   2 H+ + Dianteisopentadecanoylphosphatidylserine <-> CO2 + Dianteisopentadecanoylphosphatidylethanolamine  (cytosol)
   Genes: VC82_RS10925

49. anteisopentadecanoyl-CDPdiacylglycerol:sn-glycerol-3-phosphate 3-phosphatidyltransferase (rxn10263_c0), EC 2.7.8.5
   Glycerol-3-phosphate + CDP-1,2-dianteisopentadecanoylglycerol <-> CMP + Dianteisopentadecanoylphosphatidylglycerophosphate  (cytosol)
   Genes: VC82_RS03010

50. anteisopentadecanoyl-Diacylglycerol kinase (rxn10257_c0), EC 2.7.1.107
   ATP + 1,2-Dianteisopentadecanoyl-sn-glycerol <-> ADP + 1,2-dianteisopentadecanoyl-sn-glycerol 3-phosphate  (cytosol)
   Genes: VC82_RS14610

51. 12-methyl-tridecanoyl-ACP:[acyl-carrier-protein] transferase (rxn05455_c0), EC 2.3.1.0
   CoA + 2 H+ + 12-methyl-tridecanoyl-ACP <-> fa1coa + ACP  (cytosol)
   Genes: VC82_RS09780

52. isotetradecanoyl-1-acylglycerol-3-phosphate O-acyltransferase (rxn10216_c0), EC 2.3.1.51
   fa1coa + 1-isotetradecanoyl-sn-glycerol 3-phosphate -> CoA + H+ + 1,2-diisotetradecanoyl-sn-glycerol 3-phosphate  (cytosol)
   Genes: VC82_RS07515 and VC82_RS07020

53. isotetradecanoyl-phosphatidate cytidylyltransferase (rxn10222_c0), EC 2.7.7.41
   CTP + 1,2-diisotetradecanoyl-sn-glycerol 3-phosphate <-> PPi + H+ + CDP-1,2-diisotetradecanoylglycerol  (cytosol)
   Genes: VC82_RS10930

54. isotetradecanoyl-CDPdiacylglycerol-serine O-phosphatidyltransferase (rxn10228_c0), EC 2.7.8.8
   L-Serine + CDP-1,2-diisotetradecanoylglycerol -> CMP + 2 H+ + Diisotetradecanoylphosphatidylserine  (cytosol)
   Genes: VC82_RS01915

55. isotetradecanoyl-phosphatidylserine decarboxylase (rxn10234_c0), EC 4.1.1.65
   2 H+ + Diisotetradecanoylphosphatidylserine <-> CO2 + Diisotetradecanoylphosphatidylethanolamine  (cytosol)
   Genes: VC82_RS10925

56. isotetradecanoyl-CDPdiacylglycerol:sn-glycerol-3-phosphate 3-phosphatidyltransferase (rxn10261_c0), EC 2.7.8.5
   Glycerol-3-phosphate + CDP-1,2-diisotetradecanoylglycerol <-> CMP + Diisotetradecanoylphosphatidylglycerophosphate  (cytosol)
   Genes: VC82_RS03010

57. isotetradecanoyl-Diacylglycerol kinase (rxn10255_c0), EC 2.7.1.107
   ATP + 1,2-Diisotetradecanoyl-sn-glycerol <-> ADP + 1,2-diisotetradecanoyl-sn-glycerol 3-phosphate  (cytosol)
   Genes: VC82_RS14610

58. 15-methyl-hexa-decanoyl-ACP:[acyl-carrier-protein] transferase (rxn05454_c0), EC 2.3.1.0
   CoA + 2 H+ + 15-methyl-hexa-decanoyl-ACP <-> fa11coa + ACP  (cytosol)
   Genes: VC82_RS09780

59. isoheptadecanoyl-1-acylglycerol-3-phosphate O-acyltransferase (rxn10214_c0), EC 2.3.1.51
   fa11coa + 1-isoheptadecanoyl-sn-glycerol 3-phosphate -> CoA + H+ + 1,2-diisoheptadecanoyl-sn-glycerol 3-phosphate  (cytosol)
   Genes: VC82_RS07515 and VC82_RS07020

60. isoheptadecanoyl-Diacylglycerol kinase (rxn10253_c0), EC 2.7.1.107
   ATP + 1,2-Diisoheptadecanoyl-sn-glycerol <-> ADP + 1,2-diisoheptadecanoyl-sn-glycerol 3-phosphate  (cytosol)
   Genes: VC82_RS14610

61. isoheptadecanoyl-phosphatidate cytidylyltransferase (rxn10220_c0), EC 2.7.7.41
   CTP + 1,2-diisoheptadecanoyl-sn-glycerol 3-phosphate <-> PPi + H+ + CDP-1,2-diisoheptadecanoylglycerol  (cytosol)
   Genes: VC82_RS10930

62. isoheptadecanoyl-CDPdiacylglycerol-serine O-phosphatidyltransferase (rxn10226_c0), EC 2.7.8.8
   L-Serine + CDP-1,2-diisoheptadecanoylglycerol -> CMP + 2 H+ + Diisoheptadecanoylphosphatidylserine  (cytosol)
   Genes: VC82_RS01915

63. isoheptadecanoyl-phosphatidylserine decarboxylase (rxn10232_c0), EC 4.1.1.65
   2 H+ + Diisoheptadecanoylphosphatidylserine <-> CO2 + Diisoheptadecanoylphosphatidylethanolamine  (cytosol)
   Genes: VC82_RS10925

64. isoheptadecanoyl-CDPdiacylglycerol:sn-glycerol-3-phosphate 3-phosphatidyltransferase (rxn10259_c0), EC 2.7.8.5
   Glycerol-3-phosphate + CDP-1,2-diisoheptadecanoylglycerol <-> CMP + Diisoheptadecanoylphosphatidylglycerophosphate  (cytosol)
   Genes: VC82_RS03010

65. isoheptadecanoyl-Phosphatidylglycerophosphate phosphohydrolase (rxn10265_c0), EC 3.1.3.27
   H2O + Diisoheptadecanoylphosphatidylglycerophosphate -> Phosphate + H+ + Diisoheptadecanoylphosphatidylglycerol  (cytosol)

66. isoheptadecanoyl-glycerol-3-phosphate O-acyltransferase (rxn10205_c0), EC 2.3.1.15
   Glycerol-3-phosphate + fa11coa -> CoA + 1-isoheptadecanoyl-sn-glycerol 3-phosphate  (cytosol)

67. 3-methylbutanoyl-CoA:[acyl-carrier-protein] transferase (rxn05383_c0), EC 2.3.1.0
   Isovaleryl-CoA + ACP <-> CoA + H+ + isovaleryl-ACP  (cytosol)
   Genes: VC82_RS09780

68. 3-methylbutanoyl-ACP:malonyl-[acyl-carrier-protein] C-acyltransferase (decarboxylating) (rxn05384_c0), EC 2.3.1.0
   Malonyl-acyl-carrierprotein- + isovaleryl-ACP -> CO2 + ACP + 5-methyl-3-oxo-hexanoyl-ACP  (cytosol)
   Genes: VC82_RS05635 and VC82_RS06360 and VC82_RS11415 and VC82_RS06175 and VC82_RS04010

69. 5-methyl-3-oxo-hexanoyl-ACP:NADP+ oxidoreductase (rxn05385_c0), EC 1.1.1.0
   NADPH + H+ + 5-methyl-3-oxo-hexanoyl-ACP <-> NADP + 5-methyl-3-hydroxy-hexanoyl-ACP  (cytosol)
   Genes: VC82_RS06230 and VC82_RS03925 and VC82_RS02855 and VC82_RS13615 and VC82_RS07845

70. 5-methyl-3-hydroxy-hexanoyl-ACP hydro-lyase (rxn05386_c0), EC 4.2.1.0
   5-methyl-3-hydroxy-hexanoyl-ACP -> H2O + 5-methyl-trans-hex-2-enoyl-ACP  (cytosol)

71. 5-methyl-trans-hex-2-enoyl-ACP:NAD+ oxidoreductase (A-specific) (rxn05439_c0), EC 1.3.1.0
   NADH + H+ + 5-methyl-trans-hex-2-enoyl-ACP -> NAD + 5-methyl-hexanoyl-ACP  (cytosol)
   Genes: VC82_RS15020

72. 5-methyl-hexanoyl-ACP:malonyl-[acyl-carrier-protein] C-acyltransferase (decarboxylating) (rxn05388_c0), EC 2.3.1.0
   Malonyl-acyl-carrierprotein- + 5-methyl-hexanoyl-ACP -> CO2 + ACP + 7-methyl-3-oxo-octanoyl-ACP  (cytosol)
   Genes: VC82_RS05635 and VC82_RS06360 and VC82_RS11415 and VC82_RS06175 and VC82_RS04010

73. 7-methyl-3-oxo-octanoyl-ACP:NADP+ oxidoreductase (rxn05389_c0), EC 1.1.1.0
   NADPH + H+ + 7-methyl-3-oxo-octanoyl-ACP <-> NADP + 7-methyl-3-hydroxy-octanoyl-ACP  (cytosol)
   Genes: VC82_RS06230 and VC82_RS03925 and VC82_RS02855 and VC82_RS13615 and VC82_RS07845

74. 7-methyl-3-hydroxy-octanoyl-ACP hydro-lyase (rxn05390_c0), EC 4.2.1.0
   7-methyl-3-hydroxy-octanoyl-ACP -> H2O + 7-methyl-trans-oct-2-enoyl-ACP  (cytosol)

75. 7-methyl-trans-oct-2-enoyl-ACP:NAD+ oxidoreductase (A-specific) (rxn05440_c0), EC 1.3.1.0
   NADH + H+ + 7-methyl-trans-oct-2-enoyl-ACP -> NAD + 7-methyl-octanoyl-ACP  (cytosol)
   Genes: VC82_RS15020

76. 7-methyl-octanoyl-ACP:malonyl-[acyl-carrier-protein] C-acyltransferase (decarboxylating) (rxn05392_c0), EC 2.3.1.0
   Malonyl-acyl-carrierprotein- + 7-methyl-octanoyl-ACP -> CO2 + ACP + 9-methyl-3-oxo-decanoyl-ACP  (cytosol)
   Genes: VC82_RS05635 and VC82_RS06360 and VC82_RS11415 and VC82_RS06175 and VC82_RS04010

77. 9-methyl-3-oxo-decanoyl-ACP:NADP+ oxidoreductase (rxn05393_c0), EC 1.1.1.0
   NADPH + H+ + 9-methyl-3-oxo-decanoyl-ACP <-> NADP + 9-methyl-3-hydroxy-decanoyl-ACP  (cytosol)
   Genes: VC82_RS06230 and VC82_RS03925 and VC82_RS02855 and VC82_RS13615 and VC82_RS07845

78. 9-methyl-3-hydroxy-decanoyl-ACP hydro-lyase (rxn05394_c0), EC 4.2.1.0
   9-methyl-3-hydroxy-decanoyl-ACP -> H2O + 9-methyl-trans-dec-2-enoyl-ACP  (cytosol)

79. 9-methyl-trans-dec-2-enoyl-ACP:NAD+ oxidoreductase (A-specific) (rxn05441_c0), EC 1.3.1.0
   NADH + H+ + 9-methyl-trans-dec-2-enoyl-ACP -> NAD + 9-methyl-decanoyl-ACP  (cytosol)
   Genes: VC82_RS15020

80. 9-methyl-decanoyl-ACP:malonyl-[acyl-carrier-protein] C-acyltransferase (decarboxylating) (rxn05396_c0), EC 2.3.1.0
   Malonyl-acyl-carrierprotein- + 9-methyl-decanoyl-ACP -> CO2 + ACP + 11-methyl-3-oxo-dodecanoyl-ACP  (cytosol)
   Genes: VC82_RS05635 and VC82_RS06360 and VC82_RS11415 and VC82_RS06175 and VC82_RS04010

81. 11-methyl-3-oxo-dodecanoyl-ACP:NADP+ oxidoreductase (rxn05397_c0), EC 1.1.1.0
   NADPH + H+ + 11-methyl-3-oxo-dodecanoyl-ACP <-> NADP + 11-methyl-3-hydroxy-dodecanoyl-ACP  (cytosol)
   Genes: VC82_RS06230 and VC82_RS03925 and VC82_RS02855 and VC82_RS13615 and VC82_RS07845

82. 11-methyl-3-hydroxy-dodecanoyl-ACP hydro-lyase (rxn05398_c0), EC 4.2.1.0
   11-methyl-3-hydroxy-dodecanoyl-ACP -> H2O + 11-methyl-trans-dodec-2-enoyl-ACP  (cytosol)

83. 11-methyl-trans-dodec-2-enoyl-ACP:NAD+ oxidoreductase (A-specific) (rxn05442_c0), EC 1.3.1.0
   NADH + H+ + 11-methyl-trans-dodec-2-enoyl-ACP -> NAD + 11-methyl-dodecanoyl-ACP  (cytosol)
   Genes: VC82_RS15020

84. 11-methyl-dodecanoyl-ACP:malonyl-[acyl-carrier-protein] C-acyltransferase (decarboxylating) (rxn05400_c0), EC 2.3.1.0
   Malonyl-acyl-carrierprotein- + 11-methyl-dodecanoyl-ACP -> CO2 + ACP + 13-methyl-3-oxo-tetra-decanoyl-ACP  (cytosol)
   Genes: VC82_RS05635 and VC82_RS06360 and VC82_RS11415 and VC82_RS06175 and VC82_RS04010

85. 13-methyl-3-oxo-tetra-decanoyl-ACP:NADP+ oxidoreductase (rxn05401_c0), EC 1.1.1.0
   NADPH + H+ + 13-methyl-3-oxo-tetra-decanoyl-ACP <-> NADP + 13-methyl-3-hydroxy-tetra-decanoyl-ACP  (cytosol)
   Genes: VC82_RS06230 and VC82_RS03925 and VC82_RS02855 and VC82_RS13615 and VC82_RS07845

86. 13-methyl-3-hydroxy-tetra-decanoyl-ACP hydro-lyase (rxn05402_c0), EC 4.2.1.0
   13-methyl-3-hydroxy-tetra-decanoyl-ACP -> H2O + 13-methyl-trans-tetra-dec-2-enoyl-ACP  (cytosol)

87. 13-methyl-trans-tetra-dec-2-enoyl-ACP:NAD+ oxidoreductase (A-specific) (rxn05443_c0), EC 1.3.1.0
   NADH + H+ + 13-methyl-trans-tetra-dec-2-enoyl-ACP -> NAD + 13-methyl-tetra-decanoyl-ACP  (cytosol)
   Genes: VC82_RS15020

88. 13-methyl-tetra-decanoyl-ACP:malonyl-[acyl-carrier-protein] C-acyltransferase (decarboxylating) (rxn05404_c0), EC 2.3.1.0
   Malonyl-acyl-carrierprotein- + 13-methyl-tetra-decanoyl-ACP -> CO2 + ACP + 15-methyl-3-oxo-hexa-decanoyl-ACP  (cytosol)
   Genes: VC82_RS05635 and VC82_RS06360 and VC82_RS11415 and VC82_RS06175 and VC82_RS04010

89. 15-methyl-3-oxo-hexa-decanoyl-ACP:NADP+ oxidoreductase (rxn05405_c0), EC 1.1.1.0
   NADPH + H+ + 15-methyl-3-oxo-hexa-decanoyl-ACP <-> NADP + 15-methyl-3-hydroxy-hexa-decanoyl-ACP  (cytosol)
   Genes: VC82_RS06230 and VC82_RS03925 and VC82_RS02855 and VC82_RS13615 and VC82_RS07845

90. 15-methyl-3-hydroxy-hexa-decanoyl-ACP hydro-lyase (rxn05406_c0), EC 4.2.1.0
   15-methyl-3-hydroxy-hexa-decanoyl-ACP -> H2O + 15-methyl-trans-hexa-dec-2-enoyl-ACP  (cytosol)

91. 15-methyl-trans-hexa-dec-2-enoyl-ACP:NAD+ oxidoreductase (A-specific) (rxn05444_c0), EC 1.3.1.0
   NADH + H+ + 15-methyl-trans-hexa-dec-2-enoyl-ACP -> NAD + 15-methyl-hexa-decanoyl-ACP  (cytosol)
   Genes: VC82_RS15020